# Histidine metabolism - Streptomyces fradiae
KEGG pathway sfb00340
Organism: Streptomyces fradiae (Prokaryotes > Bacteria > Actinomycetota > Streptomyces)
Derived from the reference map by orthology, which does not show that the pathway is active here.
Only part of this genome's gene assignments is listed here.
Class: Metabolism > Amino acid metabolism

## Histidine biosynthesis, PRPP => histidine (module M00026, complete in this genome)
Step 1: 5-Phospho-alpha-D-ribose 1-diphosphate <=> 1-(5-Phospho-D-ribosyl)-ATP. 1-(5-Phospho-D-ribosyl)-ATP + Diphosphate <=> ATP + 5-Phospho-alpha-D-ribose 1-diphosphate (R01071, EC 2.4.2.17). Catalysed by ATP phosphoribosyltransferase: CP974_03620.
Step 2: 1-(5-Phospho-D-ribosyl)-ATP => Phosphoribosyl-AMP. 1-(5-Phospho-D-ribosyl)-ATP + H2O <=> Phosphoribosyl-AMP + Diphosphate (R04035, EC 3.6.1.31). Catalysed by phosphoribosyl-ATP pyrophosphohydrolase: CP974_03625.
Step 3: Phosphoribosyl-AMP => 5-(5-Phospho-D-ribosylaminoformimino)-1-(5-phosphoribosyl)-imidazole-4-carboxamide. Phosphoribosyl-AMP + H2O <=> 5-(5-Phospho-D-ribosylaminoformimino)-1-(5-phosphoribosyl)-imidazole-4-carboxamide (R04037, EC 3.5.4.19). Catalysed by phosphoribosyl-AMP cyclohydrolase: hisI (CP974_06785).
Step 4: 5-(5-Phospho-D-ribosylaminoformimino)-1-(5-phosphoribosyl)-imidazole-4-carboxamide <=> N-(5'-Phospho-D-1'-ribulosylformimino)-5-amino-1-(5''-phospho-D-ribosyl)-4-imidazolecarboxamide (R04640, EC 5.3.1.16). Catalysed by phosphoribosyl isomerase A: priA (CP974_06810).
Step 5: N-(5'-Phospho-D-1'-ribulosylformimino)-5-amino-1-(5''-phospho-D-ribosyl)-4-imidazolecarboxamide => D-erythro-1-(Imidazol-4-yl)glycerol 3-phosphate. N-(5'-Phospho-D-1'-ribulosylformimino)-5-amino-1-(5''-phospho-D-ribosyl)-4-imidazolecarboxamide + L-Glutamine <=> D-erythro-1-(Imidazol-4-yl)glycerol 3-phosphate + 1-(5'-Phosphoribosyl)-5-amino-4-imidazolecarboxamide + L-Glutamate (R04558, EC 4.3.2.10). Catalysed by imidazole glycerol-phosphate synthase subunit HisF: hisF (CP974_06800), CP974_24460; imidazole glycerol-phosphate synthase subunit HisH: hisH (CP974_06815).
Step 6: D-erythro-1-(Imidazol-4-yl)glycerol 3-phosphate => 3-(Imidazol-4-yl)-2-oxopropyl phosphate. D-erythro-1-(Imidazol-4-yl)glycerol 3-phosphate <=> 3-(Imidazol-4-yl)-2-oxopropyl phosphate + H2O (R03457, EC 4.2.1.19). Catalysed by imidazoleglycerol-phosphate dehydratase: hisB (CP974_06820).
Step 7: 3-(Imidazol-4-yl)-2-oxopropyl phosphate <=> L-Histidinol phosphate. L-Histidinol phosphate + 2-Oxoglutarate <=> 3-(Imidazol-4-yl)-2-oxopropyl phosphate + L-Glutamate (R03243, EC 2.6.1.9). Catalysed by histidinol-phosphate aminotransferase: CP974_05625, CP974_06825, hisC (CP974_15120).
Step 8: L-Histidinol phosphate => L-Histidinol. L-Histidinol phosphate + H2O <=> L-Histidinol + Orthophosphate (R03013, EC 3.1.3.15). Catalysed by histidinol-phosphatase: hisN (CP974_20745).
Step 9: L-Histidinol => L-Histidinal. L-Histidinol + NAD+ <=> L-Histidinal + NADH + H+ (R03012, EC 1.1.1.23). Catalysed by histidinol dehydrogenase: hisD (CP974_06830).
Step 10: L-Histidinal => L-Histidine. L-Histidinal + H2O + NAD+ <=> L-Histidine + NADH + H+ (R01163, EC 1.1.1.23). Catalysed by histidinol dehydrogenase: hisD.

## Histidine degradation, histidine => N-formiminoglutamate => glutamate (module M00045, partly present)
Step 1: L-Histidine => Urocanate. L-Histidine <=> Urocanate + Ammonia (R01168, EC 4.3.1.3). Catalysed by histidine ammonia-lyase: hutH (CP974_19620).
Step 2: Urocanate => 4-Imidazolone-5-propanoate. 4-Imidazolone-5-propanoate <=> Urocanate + H2O (R02914, EC 4.2.1.49). Catalysed by urocanate hydratase: CP974_11530.
Step 3: 4-Imidazolone-5-propanoate => N-Formimino-L-glutamate. 4-Imidazolone-5-propanoate + H2O <=> N-Formimino-L-glutamate (R02288, EC 3.5.2.7). Catalysed by imidazolonepropionase: CP974_11515.
Step 4: N-Formimino-L-glutamate => N-Formyl-L-glutamate. Reaction R02286.
Step 5: N-Formyl-L-glutamate => L-Glutamate. Reaction R00525.

## Ergothioneine biosynthesis, bacteria, histidine => ergothioneine (module M01062, partly present)
Step 1: L-Glutamate + L-Cysteine => gamma-L-Glutamyl-L-cysteine. Reaction R00894.
Step 2: New starting compound: L-Histidine => Hercynine. L-Histidine + 3 S-Adenosyl-L-methionine + H+ <=> Hercynine + 3 S-Adenosyl-L-homocysteine (R01169, EC 2.1.1.44). Catalysed by L-histidine Nalpha-methyltransferase: egtD (CP974_27935).
Step 3: gamma-L-Glutamyl-L-cysteine + Hercynine => gamma-L-Glutamyl-S-(hercyn-2-yl)-L-cysteine S-oxide. Hercynine + gamma-L-Glutamyl-L-cysteine + Oxygen <=> gamma-L-Glutamyl-S-(hercyn-2-yl)-L-cysteine S-oxide + H2O (R11013, EC 1.14.99.50). Catalysed by gamma-glutamyl hercynylcysteine S-oxide synthase: egtB (CP974_27945).
Step 4: gamma-L-Glutamyl-S-(hercyn-2-yl)-L-cysteine S-oxide => S-(Hercyn-2-yl)-L-cysteine S-oxide. gamma-L-Glutamyl-S-(hercyn-2-yl)-L-cysteine S-oxide + H2O <=> S-(Hercyn-2-yl)-L-cysteine S-oxide + L-Glutamate (R11021, EC 3.5.1.118). Catalysed by gamma-glutamyl hercynylcysteine S-oxide hydrolase: egtC (CP974_27940).
Step 5: S-(Hercyn-2-yl)-L-cysteine S-oxide => Ergothioneine. Reaction R11023.

## Further reactions
Imidazole-4-acetaldehyde => Imidazole-4-acetate. Imidazole-4-acetaldehyde + NAD+ + H2O <=> Imidazole-4-acetate + NADH + H+ (R04065, EC 1.2.1.3). Catalysed by aldehyde dehydrogenase (NAD+): CP974_04935, CP974_16770, CP974_19425.

## Modules complete in this genome
Histidine biosynthesis, PRPP => histidine (M00026)
